Fatty acid beta-oxidation in Mesorhizobium sanjuanii

Class: Lipid metabolism. Proteins placed by automatic annotation (unreviewed entries).

Member: 3-hydroxyacyl-CoA dehydrogenase (EC 1.1.1.35). Genes: CN311_28785 (A0A2A6F6U3), CN311_08380 (A0A2A6FI36)
  a (3S)-3-hydroxyacyl-CoA + NAD(+) = a 3-oxoacyl-CoA + NADH + H(+) [RHEA:22432]
